One subsystem of Gut microbiome atlas model msp_1887, a genome-scale metabolic model of unclassified Sutterella (metagenomic species pangenome msp_1887): 26 reactions.
The model file names no subsystems; reactions are grouped by the subsystem or pathway that their identifiers have in BiGG, VMH, KEGG or MetaCyc, so a group may be only a fragment of its pathway.

reaction | equation | compartment | EC | gene rule | PMID
rxn00107 | ATP + 2'-Deoxy-5-hydroxymethylcytidine-5'-diphosphate <-> ADP + 2'-Deoxy-5-hydroxymethylcytidine-5'-triphosphate | cytosol | 2.7.4.6 | - | -
ATP:nucleoside-diphosphate phosphatransferase | ATP + UDP <-> ADP + UTP | cytosol | 2.7.4.6 | - | -
UTP:ammonia ligase(ADP-forming) | H2O + ATP + L-Glutamine + UTP -> ADP + Phosphate + L-Glutamate + CTP + 2 H+ | cytosol | 6.3.4.2 | - | -
ATP:nucleoside-diphosphate phosphatransferase | ATP + CDP <-> ADP + CTP | cytosol | 2.7.4.6 | - | -
Ribonucleotide reductase: UTP | UTP + trdrd -> H2O + dUTP + trdox | cytosol | 1.17.4.2 | - | -
dUTP nucleotidohydrolase | H2O + dUTP -> PPi + dUMP | cytosol | 3.6.1.19, 3.6.1.23 | - | -
ATP:dTMP phosphotransferase | ATP + dUMP <-> ADP + dUDP | cytosol | 2.7.4.4, 2.7.4.9 | - | -
ATP:nucleoside-diphosphate phosphatransferase | ATP + dUDP <-> ADP + dUTP | cytosol | 2.7.4.6 | - | -
5'-nucleotidase (dUMP) | H2O + dUMP -> Phosphate + H+ + Deoxyuridine | cytosol | 3.1.3.5, 3.1.3.5 | - | -
ATP:deoxyuridine 5'-phosphotransferase | ATP + Deoxyuridine -> ADP + dUMP | cytosol | 2.7.1.21 | - | -
deoxyuridine:orthophosphate 2-deoxy-D-ribosyltransferase | Phosphate + H+ + Deoxyuridine <-> Uracil + deoxyribose-1-phosphate | cytosol | 2.4.2.1, 2.4.2.4, 2.4.2.23, 2.4.2.2 | - | -
UMP:pyrophosphate phosphoribosyltransferase | Uracil + PRPP -> PPi + UMP | cytosol | 2.4.2.9 | - | -
ATP:nucleoside-phosphate phosphotransferase | ATP + UMP <-> ADP + UDP | cytosol | 2.7.4.4, 2.7.4.14, 2.7.4.22, 2.7.4.- | - | -
Uridine 5'-monophosphate phosphohydrolase | H2O + UMP -> Phosphate + H+ + Uridine | cytosol | 3.1.3.5, 3.1.3.5 | - | -
Cytidine-5'-monophosphate phosphoribo(deoxyribo)hydrolase | H2O + CMP <-> ribose-5-phosphate + Cytosine | cytosol | 3.2.2.10 | - | -
Cytidine-5'-monophosphate phosphohydrolase | H2O + CMP -> Phosphate + H+ + Cytidine | cytosol | 3.1.3.5, 3.1.3.5 | - | -
ATP:CMP phosphotransferase | ATP + CMP <-> ADP + CDP | cytosol | 2.7.4.14 | - | -
(S)-Dihydroorotate amidohydrolase | H2O + S-Dihydroorotate <-> H+ + N-Carbamoyl-L-aspartate | cytosol | 3.5.2.3 | - | -
ATP:dTMP phosphotransferase | ATP + dTMP <-> ADP + dTDP | cytosol | 2.7.4.12, 2.7.4.9 | - | -
5,6-Dihydrouracil amidohydrolase | H2O + Hydrouracil -> H+ + 3-Ureidopropanoate | cytosol | 3.5.2.2 | - | -
N-Carbamoyl-beta-alanine amidohydrolase | H2O + 2 H+ + 3-Ureidopropanoate -> CO2 + NH3 + beta-Alanine | cytosol | 3.5.1.6 | - | -
5,6-Dihydrothymine amidohydrolase | H2O + Dihydrothymine -> H+ + 3-Ureidoisobutyrate | cytosol | 3.5.2.2 | - | -
3-Ureidoisobutyrate amidohydrolase | H2O + 2 H+ + 3-Ureidoisobutyrate -> CO2 + NH3 + 3-Aminoisobutanoate | cytosol | 3.5.1.6 | - | -
TRDR | NADP + trdrd -> NADPH + H+ + trdox | cytosol | 1.6.4.5, 1.8.1.9 | - | -
(S)-dihydroorotate:quinone oxidoreductase | S-Dihydroorotate + Chinone -> Orotate + Quinol | cytosol | 1.3.5.2 | - | -
Orotidine-5'-phosphate:pyrophosphate phosphoribosyltransferase | PRPP + Orotate -> PPi + Orotidylic acid | cytosol | 2.4.2.10 | - | -

Subsystem: Pyrimidine metabolism